Organism: Magnolia biondii
Source: MapMan bin assignment (PLAZA 5.0)

Subcomplex (3):
MBI02_g25404_MAGBIO, MBI02_g44100_MAGBIO, MBI11_g23277_MAGBIO

NSE1-NSE3-NSE4 subcomplex (5):
MBI01_g01349_MAGBIO, MBI04_g46411_MAGBIO, MBI05_g39046_MAGBIO, MBI05_g44690_MAGBIO, MBI13_g02393_MAGBIO

NSE5-NSE6 subcomplex (2):
MBI13_g39328_MAGBIO, MBI07_g06435_MAGBIO

MapMan bin: DNA damage response > homologous recombination repair (HR) > Smc5-Smc6 complex
Identifier: 14.3.6
Parent bin: DNA damage response > homologous recombination repair (HR)
Child terms with annotated genes: DNA damage response > homologous recombination repair (HR) > Smc5-Smc6 complex > NSE2-SMC5-SMC6 subcomplex (3); DNA damage response > homologous recombination repair (HR) > Smc5-Smc6 complex > NSE1-NSE3-NSE4 subcomplex (5); DNA damage response > homologous recombination repair (HR) > Smc5-Smc6 complex > NSE5-NSE6 subcomplex (2)
